Propanoate metabolism - Humidisolicoccus flavus
KEGG pathway hfa00640
Organism: Humidisolicoccus flavus (Prokaryotes > Bacteria > Actinomycetota > Humidisolicoccus)
Derived from the reference map by orthology, which does not show that the pathway is active here.
Class: Metabolism > Carbohydrate metabolism

Reactions
Propanoyl-CoA <=> Propenoyl-CoA. Propanoyl-CoA + Oxygen <=> Propenoyl-CoA + Hydrogen peroxide (R12356, EC 1.3.3.6). Catalysed by acyl-CoA oxidase: U2H20_09360.
3-Oxopropanoate => Acetyl-CoA. 3-Oxopropanoate + CoA + NAD+ <=> Acetyl-CoA + CO2 + NADH + H+ (R00705, EC 1.2.1.18, 1.2.1.27). Catalysed by malonate-semialdehyde dehydrogenase (acetylating) / methylmalonate-semialdehyde dehydrogenase: U2H20_02105, U2H20_08545.
3-Oxopropanoate => Acetyl-CoA. 3-Oxopropanoate + CoA + NADP+ <=> Acetyl-CoA + CO2 + NADPH + H+ (R00706, EC 1.2.1.18). Catalysed by malonate-semialdehyde dehydrogenase (acetylating) / methylmalonate-semialdehyde dehydrogenase: U2H20_02105, U2H20_08545.
Propanoyl-CoA => (S)-Methylmalonyl-CoA. ATP + Propanoyl-CoA + HCO3- <=> ADP + Orthophosphate + (S)-Methylmalonyl-CoA (R01859, EC 6.4.1.3). Catalysed by acetyl-CoA/propionyl-CoA/long-chain acyl-CoA carboxylase, biotin carboxylase, biotin carboxyl carrier protein: U2H20_11100; propionyl-CoA/long-chain acyl-CoA carboxylase carboxyl transferase subunit: U2H20_11130.
Oxaloacetate + Propanoyl-CoA <=> 2-Methylcitrate. 2-Methylcitrate + CoA <=> Propanoyl-CoA + Oxaloacetate + H2O (R00931, EC 2.3.3.5). Catalysed by 2-methylcitrate synthase: U2H20_05715.
2-Methylcitrate => (Z)-But-2-ene-1,2,3-tricarboxylate. 2-Methylcitrate <=> (Z)-But-2-ene-1,2,3-tricarboxylate + H2O (R04424, EC 4.2.1.79). Catalysed by 2-methylcitrate dehydratase: U2H20_05730.
(Z)-But-2-ene-1,2,3-tricarboxylate <=> (2S,3R)-3-Hydroxybutane-1,2,3-tricarboxylate. (2S,3R)-3-Hydroxybutane-1,2,3-tricarboxylate <=> (Z)-But-2-ene-1,2,3-tricarboxylate + H2O (R04425, EC 4.2.1.99). Catalysed by aconitate hydratase A / 2-methylisocitrate dehydratase: acnA (U2H20_02215).
(2S,3R)-3-Hydroxybutane-1,2,3-tricarboxylate <=> Succinate. (2S,3R)-3-Hydroxybutane-1,2,3-tricarboxylate <=> Pyruvate + Succinate (R00409, EC 4.1.3.30). Catalysed by methylisocitrate lyase: prpB (U2H20_05725).
Propanoyl-CoA <=> Propionyladenylate. Propionyladenylate + CoA <=> AMP + Propanoyl-CoA (R00926, EC 6.2.1.1). Catalysed by acetyl-CoA synthetase: acs (U2H20_10785).
Propionyladenylate <=> Propanoate. ATP + Propanoate <=> Diphosphate + Propionyladenylate (R01354, EC 6.2.1.1). Catalysed by acetyl-CoA synthetase: acs.
Propanoyl phosphate <=> Propanoyl-CoA. Propanoyl-CoA + Orthophosphate <=> Propanoyl phosphate + CoA (R00921, EC 2.3.1.8). Catalysed by phosphate acetyltransferase: pta (U2H20_10665).
Thiamin diphosphate + 2-Oxobutanoate => 2-(alpha-Hydroxypropyl)thiamine diphosphate. 2-Oxobutanoate + Thiamin diphosphate <=> 2-(alpha-Hydroxypropyl)thiamine diphosphate + CO2 (R10996, EC 1.2.4.4). Catalysed by 2-oxoisovalerate dehydrogenase E1 component subunit alpha: pdhA (U2H20_01595), U2H20_08130; 2-oxoisovalerate dehydrogenase E1 component subunit beta: U2H20_08125.
2-(alpha-Hydroxypropyl)thiamine diphosphate + Enzyme N6-(lipoyl)lysine <=> Enzyme N6-(S-propyldihydrolipoyl)lysine + Thiamin diphosphate (R10997, EC 1.2.4.4). Catalysed by 2-oxoisovalerate dehydrogenase E1 component subunit alpha: pdhA, U2H20_08130; 2-oxoisovalerate dehydrogenase E1 component subunit beta: U2H20_08125.
Enzyme N6-(S-propyldihydrolipoyl)lysine => Enzyme N6-(dihydrolipoyl)lysine + Propanoyl-CoA. Propanoyl-CoA + Enzyme N6-(dihydrolipoyl)lysine <=> CoA + Enzyme N6-(S-propyldihydrolipoyl)lysine (R10998, EC 2.3.1.168). Catalysed by 2-oxoisovalerate dehydrogenase E2 component (dihydrolipoyl transacylase): U2H20_01605, U2H20_08120.
Enzyme N6-(dihydrolipoyl)lysine => Enzyme N6-(lipoyl)lysine. Enzyme N6-(dihydrolipoyl)lysine + NAD+ <=> Enzyme N6-(lipoyl)lysine + NADH + H+ (R07618, EC 1.8.1.4). Catalysed by dihydrolipoyl dehydrogenase: lpdA (U2H20_02130).
Propanoate <=> Propanoyl phosphate. ATP + Propanoate <=> ADP + Propanoyl phosphate (R01353, EC 2.7.2.1). Catalysed by acetate kinase: U2H20_10670.
Propenoyl-CoA => Propanoyl-CoA. Propanoyl-CoA + NADP+ <=> Propenoyl-CoA + NADPH + H+ (R00919, EC 1.3.1.-). Catalysed by acrylyl-CoA reductase (NADPH): U2H20_07890.
beta-Alanine <=> 3-Oxopropanoate. beta-Alanine + 2-Oxoglutarate <=> 3-Oxopropanoate + L-Glutamate (R00908, EC 2.6.1.19). Catalysed by 4-aminobutyrate aminotransferase / (S)-3-amino-2-methylpropionate transaminase / 5-aminovalerate transaminase: U2H20_05030.
Acetyl-CoA => Malonyl-CoA. ATP + Acetyl-CoA + HCO3- <=> ADP + Orthophosphate + Malonyl-CoA (R00742, EC 6.4.1.2). Catalysed by acetyl-CoA/propionyl-CoA/long-chain acyl-CoA carboxylase, biotin carboxylase, biotin carboxyl carrier protein: U2H20_11100.
(S)-Methylmalonate semialdehyde => Propanoyl-CoA. (S)-Methylmalonate semialdehyde + CoA + NAD+ <=> Propanoyl-CoA + CO2 + NADH + H+ (R00935, EC 1.2.1.27). Catalysed by malonate-semialdehyde dehydrogenase (acetylating) / methylmalonate-semialdehyde dehydrogenase: U2H20_02105, U2H20_08545.
Succinate <=> Succinyl-CoA. ATP + Succinate + CoA <=> ADP + Orthophosphate + Succinyl-CoA (R00405, EC 6.2.1.5). Catalysed by succinyl-CoA synthetase alpha subunit: sucD (U2H20_06675); succinyl-CoA synthetase beta subunit: sucC (U2H20_06680).
